Coenzyme metabolism > biotin biosynthesis > biotin synthase
Cenchrus purpureus, MapMan bin assignment (PLAZA 5.0)

Identifier: 7.6.3
Parent bin: Coenzyme metabolism > biotin biosynthesis

Genes assigned to this bin (5):
GWHGAORA008778, GWHGAORA031036, GWHGAORA031193, GWHGAORA045242, GWHGAORA047517
